Leucopelargonidin and leucocyanidin biosynthesis

Organism: Olea europaea var. sylvestris
Source: Plant Reactome R-OES-1119415

Inferred computationally, by protein orthology, from the curated rice pathway; names of forms and residue numbers follow that pathway's proteins.

Parent pathway: Secondary metabolism

Steps (the source gives no order):

(1) dihydrokaempferol + NADPH + H+ + O2 -> dihydroquercetin + NADP+ + H2O
Equation: dihydrokaempferol + NADPH + H+ + O2 -> dihydroquercetin + NADP+ + H2O
Takes place in: cytosol
Catalyst: Homologues of flavonoid-3-hydroxylase (LOC_OS10G16974.1), flavonoid 3'-monooxygenase activity (EC 1.14.14.82)
Where:
  dihydroquercetin = (+)-taxifolin
  Homologues of flavonoid-3-hydroxylase (LOC_OS10G16974.1) = any of OE9A105218, OE9A068581

(2) eriodictyol+O2+alpha-ketoglutarate->dihydroquercetin+CO2+succinate
Equation: eriodictyol + O2 + 2OG -> dihydroquercetin + CO2 + SUCCA
Takes place in: cytosol
Catalyst: Homologues of Flavanone-3-hydroxylase, putative (LOC_Os04g56700.1), flavanone 3-dioxygenase activity (EC 1.14.11.9)
Where:
  2OG = 2-oxoglutarate(2-)
  SUCCA = succinate(2-)
  Homologues of Flavanone-3-hydroxylase, putative (LOC_Os04g56700.1) = any of OE9A005638, OE9A048352

Genes (4): OE9A005638, OE9A048352, OE9A068581, OE9A105218